A KEGG organism pathway
Organism: Streptomyces bathyalis (Prokaryotes > Bacteria > Actinomycetota > Streptomyces)
Genes are placed on KEGG's reference pathway by orthology. The organism may not use every step.

Reaction sequence 1 (genes listed for only part of it):
Step 1: D-Glucose 1-phosphate => ADP-glucose. ATP + D-Glucose 1-phosphate <=> Diphosphate + ADP-glucose (R00948, EC 2.7.7.27). Catalysed by glucose-1-phosphate adenylyltransferase: glgC (G4Z16_14645).
Step 2: ADP-glucose => Amylose. Reaction R02421. No gene is listed for this step.
Step 3: Amylose <=> Starch (R02110, EC 2.4.1.18). Catalysed by 1,4-alpha-glucan branching enzyme: glgB (G4Z16_08760).
Step 4: Starch => Maltodextrin. Starch + n H2O <=> (n+1) Maltodextrin (R11261, EC 3.2.1.68). Catalysed by isoamylase: glgX (G4Z16_05745), G4Z16_09545.
Step 5: Maltodextrin <=> 1-alpha-D-[(1->4)-alpha-D-Glucosyl](n-1)-alpha-D-glucopyranoside. Reaction R01824. No gene is listed for this step.
Step 6: 1-alpha-D-[(1->4)-alpha-D-Glucosyl](n-1)-alpha-D-glucopyranoside => alpha,alpha-Trehalose. Reaction R11256. No gene is listed for this step.

Further reactions:
  D-Glucose 1-phosphate => UDP-glucose. UTP + D-Glucose 1-phosphate <=> Diphosphate + UDP-glucose (R00289, EC 2.7.7.9). Catalysed by UTP--glucose-1-phosphate uridylyltransferase: galU (G4Z16_20440).
  Starch => D-Glucose 1-phosphate. Starch + Orthophosphate <=> Amylose + D-Glucose 1-phosphate (R02111, EC 2.4.1.1). Catalysed by glycogen phosphorylase: G4Z16_08730.
  D-Glucose => D-Glucose 6-phosphate. ATP + D-Glucose <=> ADP + D-Glucose 6-phosphate (R00299, EC 2.7.1.2). Catalysed by glucokinase: G4Z16_03105, G4Z16_05000, G4Z16_19110, G4Z16_26015, G4Z16_30225.
  D-Glucose 6-phosphate <=> D-Fructose 6-phosphate (R00771, EC 5.3.1.9). Catalysed by glucose-6-phosphate isomerase: pgi (G4Z16_26970).
  UDP-glucose + D-Glucose 6-phosphate => alpha,alpha'-Trehalose 6-phosphate. UDP-glucose + alpha-D-Glucose 6-phosphate <=> UDP + alpha,alpha'-Trehalose 6-phosphate (R02737, EC 2.4.1.15). Catalysed by trehalose 6-phosphate synthase: G4Z16_19140.
  alpha,alpha'-Trehalose 6-phosphate => alpha,alpha-Trehalose. alpha,alpha'-Trehalose 6-phosphate + H2O <=> alpha,alpha-Trehalose + Orthophosphate (R02778, EC 3.1.3.12). Catalysed by trehalose 6-phosphate phosphatase: G4Z16_19130.
  alpha,alpha-Trehalose => alpha,alpha'-Trehalose 6-phosphate. alpha,alpha-Trehalose + Protein N(pi)-phospho-L-histidine <=> alpha,alpha'-Trehalose 6-phosphate + Protein histidine (R02780, EC 2.7.1.201). Catalysed by sugar PTS system EIIA component: G4Z16_30615.
  alpha-Maltose 1-phosphate => Amylose. alpha-Maltose 1-phosphate + Amylose(n) <=> Orthophosphate + Amylose(n+2) (R09994, EC 2.4.99.16). Catalysed by starch synthase (maltosyl-transferring): G4Z16_08745.
  Cellobiose => D-Glucose. Cellobiose + H2O <=> 2 D-Glucose (R00306, EC 3.2.1.21). Catalysed by beta-glucosidase: G4Z16_02425, G4Z16_08310, G4Z16_30280; beta-glucosidase: G4Z16_05120, G4Z16_31515.
  6-Phospho-beta-D-glucosyl-(1,4)-D-glucose => D-Glucose 6-phosphate + D-Glucose. 6-Phospho-beta-D-glucosyl-(1,4)-D-glucose + H2O <=> D-Glucose + D-Glucose 6-phosphate (R00839, EC 3.2.1.86). Catalysed by 6-phospho-beta-glucosidase: G4Z16_23205, G4Z16_28145.
  Cellulose => Cellodextrin. Cellulose + H2O <=> Cellulose + Cellodextrin (R11307, EC 3.2.1.4). Catalysed by endoglucanase: G4Z16_22270, G4Z16_29845.
  Cellodextrin => Cellobiose + D-Glucose. Cellodextrin + (n-2) H2O <=> (n-2) D-Glucose + Cellobiose (R02887, EC 3.2.1.21). Catalysed by beta-glucosidase: G4Z16_02425, G4Z16_08310, G4Z16_30280; beta-glucosidase: G4Z16_05120, G4Z16_31515.
  Cellodextrin <=> Cellobiose (R11308, EC 3.2.1.4). Catalysed by endoglucanase: G4Z16_22270, G4Z16_29845.
  Starch => D-Glucose. Starch + H2O <=> D-Glucose + Starch (R01790, EC 3.2.1.3). Catalysed by glucoamylase: G4Z16_30520.
  Starch <=> Dextrin + Maltose (R02112, EC 3.2.1.1). Catalysed by alpha-amylase: G4Z16_00285; maltose alpha-D-glucosyltransferase / alpha-amylase: treS (G4Z16_08750).
  Maltose => D-Glucose. Maltose + H2O <=> 2 D-Glucose (R00028, EC 3.2.1.20). Catalysed by alpha-glucosidase: G4Z16_15000, G4Z16_15005, G4Z16_25170, G4Z16_28655, G4Z16_30595.
  Maltose <=> alpha,alpha-Trehalose (R01557, EC 5.4.99.16). Catalysed by maltose alpha-D-glucosyltransferase / alpha-amylase: treS.
  Maltose => Maltose 6'-phosphate. Protein N(pi)-phospho-L-histidine + Maltose <=> Protein histidine + Maltose 6'-phosphate (R04111, EC 2.7.1.208). Catalysed by sugar PTS system EIIA component: G4Z16_30615.
  Maltose => alpha-Maltose 1-phosphate. ATP + Maltose <=> ADP + alpha-Maltose 1-phosphate (R09945, EC 2.7.1.175). Catalysed by maltokinase: G4Z16_08755.
  Dextrin => D-Glucose. Dextrin + H2O <=> D-Glucose + Dextrin (R01791, EC 3.2.1.3). Catalysed by glucoamylase: G4Z16_30520.
  Maltodextrin => Maltose. Maltodextrin + H2O <=> Maltose (R11262, EC 3.2.1.1). Catalysed by alpha-amylase: G4Z16_00285; maltose alpha-D-glucosyltransferase / alpha-amylase: treS.
  Sucrose => D-Glucose + D-Fructose. Sucrose + H2O <=> D-Fructose + D-Glucose (R00801, EC 3.2.1.20). Catalysed by alpha-glucosidase: G4Z16_15000, G4Z16_15005, G4Z16_25170, G4Z16_28655, G4Z16_30595.
  D-Fructose => D-Fructose 6-phosphate. ATP + D-Fructose <=> ADP + D-Fructose 6-phosphate (R00760, EC 2.7.1.4). Catalysed by fructokinase: G4Z16_05660.
  Sucrose => Sucrose 6-phosphate. Sucrose + Protein N(pi)-phospho-L-histidine <=> Sucrose 6-phosphate + Protein histidine (R00811, EC 2.7.1.211). Catalysed by sucrose PTS system EIIBCA or EIIBC component: G4Z16_19235.
  beta-D-Glucoside => D-Glucose. beta-D-Glucoside + H2O <=> D-Glucose + ROH (R03527, EC 3.2.1.21). Catalysed by beta-glucosidase: G4Z16_02425, G4Z16_08310, G4Z16_30280; beta-glucosidase: G4Z16_05120, G4Z16_31515.

This pathway is Starch and sucrose metabolism - Streptomyces bathyalis.
KEGG pathway sbat00500
Class: Metabolism > Carbohydrate metabolism
